Peroxisome - Lentisphaerae bacterium WC36
KEGG pathway lbac04146
Organism: Lentisphaerae bacterium WC36 (Prokaryotes > Bacteria > Lentisphaerota > unclassified Lentisphaerota)
Projected from a reference pathway through KEGG orthologs, so not all of it need apply to this organism.
Only part of this genome's gene assignments is listed here.
Class: Cellular Processes > Transport and catabolism

## Genes
* icd (LJT99_14315): isocitrate dehydrogenase [K00031; EC 1.1.1.42]
